Pyridoxine 5'-phosphate biosynthesis in Ruania alkalisoli

Class: Cofactor biosynthesis. Proteins placed by automatic annotation (unreviewed entries).

Sub-pathway: pyridoxine 5'-phosphate from D-erythrose 4-phosphate
Step 3 of 5: phosphoserine transaminase (EC 2.6.1.52). Genes: serC (IM660_04305, A0A7M1SVB3)
  4-(phosphooxy)-L-threonine + 2-oxoglutarate = (R)-3-hydroxy-2-oxo-4-phosphooxybutanoate + L-glutamate [RHEA:16573]
  O-phospho-L-serine + 2-oxoglutarate = 3-phosphooxypyruvate + L-glutamate [RHEA:14329]
